AGORA2 Lactobacillus paracasei subsp paracasei Lpp46: Plant polysaccharide degradation
Organism: Lactobacillus paracasei subsp paracasei Lpp46
8 reactions and 19 genes.
Reactions are grouped by the subsystem they have in other AGORA2 strains.

- Apigenin 7-O-beta-D-glucoside + UDP-apiose ⇌ Apigenin 7-O-[beta-D-apiosyl-(1->2)-beta-D-glucoside] + proton + UDP in the cytoplasm. UDP-apiose:apigenin 7-O-beta-D-glucoside 2-O-beta-D-apiofuranosyltransferase, encoded by LPP46_RS12615.
- Digalacturonate + Water ⇌ 2 D-Galacturonate in the cytoplasm. Digalacturonate hydrolase, encoded by LPP46_RS10005.
- Water + Melibiose → D-Galactose + D-glucose in the cytoplasm. a-galactosidase (melibiose) (EC 3.2.1.22), encoded by LPP46_RS12465 or LPP46_RS02595 or LPP46_RS03450 or WP_013245597.1 or LPP46_RS04965 or WP_016385181.1 or LPP46_RS0113525.
- Water + Stachyose ⇌ D-Galactose + Raffinose in the cytoplasm. a-galactosidase (stachyose) (EC 3.2.1.22), encoded by WP_013245597.1 or LPP46_RS03450 or LPP46_RS04965 or LPP46_RS12465 or LPP46_RS02595 or LPP46_RS0113525 or WP_016385181.1.
- Water + Raffinose → D-Galactose + Sucrose in the cytoplasm. Raffinose galactohydrolase (EC 3.2.1.22), encoded by LPP46_RS0113525 or WP_016385181.1 or LPP46_RS03450 or WP_013245597.1 or LPP46_RS04965 or LPP46_RS02595 or LPP46_RS12465.
- Water + Sucrose → D-Fructose + D-glucose in the cytoplasm. sucrose hydrolyzing enzyme (EC 3.2.1.26), encoded by LPP46_RS09980 or LPP46_RS11380 or LPP46_RS11430 or WP_016386461.1 or WP_003571802.1 or LPP46_RS12550 or LPP46_RS12260 or WP_003566826.1.
- 29 Water + Chicory inulin → 29 D-Fructose + D-glucose in the cytoplasm. Inulin degradation by beta-2->1-fructanase, no gene assigned.
- Benzaldehyde cyanohydrin + Vicianose ⇌ Water + (R)-Vicianin in the cytoplasm. Vicianin hydrolase, encoded by LPP46_RS11260 or LPP46_RS01910.

Genes: LPP46_RS12615, LPP46_RS10005, LPP46_RS12465, LPP46_RS02595, LPP46_RS03450, WP_013245597.1, LPP46_RS04965, WP_016385181.1, LPP46_RS0113525, LPP46_RS09980, LPP46_RS11380, LPP46_RS11430, WP_016386461.1, WP_003571802.1, LPP46_RS12550, LPP46_RS12260, WP_003566826.1, LPP46_RS11260, LPP46_RS01910